Glycerol degradation via glycerol kinase pathway in Lentzea fradiae

Class: Polyol metabolism. Proteins placed by automatic annotation (unreviewed entries).

Sub-pathway: sn-glycerol 3-phosphate from glycerol
Step 1 of 1: glycerol kinase (EC 2.7.1.30). Genes: glpK (SAMN05216553_104106, A0A1G7PWF7), glpK (SAMN05216553_10911, A0A1G7V4P4), glpK (SAMN05216553_10915, A0A1G7V538)
  glycerol + ATP = sn-glycerol 3-phosphate + ADP + H(+) [RHEA:21644]
